Organism: Brettanomyces nanus. Proteins placed by automatic annotation (unreviewed entries).

Other members. Genes: FOA43_000031 (A0A875RMU8), FOA43_000315 (A0A875RVL9), GPI3 (FOA43_000165, A0A875RWM4), FOA43_000243 (A0A875RZ42), FOA43_002157 (A0A875RZ62), FOA43_002474 (A0A875S025), FOA43_001909 (A0A875S0T6), GPI8 (FOA43_001893, A0A875S3C5), FOA43_003391 (A0A875S6S1), FOA43_002687 (A0A875S886), FOA43_003976 (A0A875S8S1), FOA43_004808 (A0A875SBN6)

Pathway: glycosylphosphatidylinositol-anchor biosynthesis (glycolipid biosynthesis) in Brettanomyces nanus.
